Lipid IV(A) biosynthesis in Nitrosococcus watsonii C-113

Class: Glycolipid biosynthesis. Proteins placed by automatic annotation (unreviewed entries).

Sub-pathway: lipid IV(A) from (3R)-3-hydroxytetradecanoyl-[acyl-carrier-protein] and UDP-N-acetyl-alpha-D-glucosamine
Step 1 of 6: acyl-[acyl-carrier-protein]--UDP-N-acetylglucosamine O-acyltransferase (EC 2.3.1.129). Genes: lpxA (Nwat_2291, D8K8J9)
  a (3R)-hydroxyacyl-[ACP] + UDP-N-acetyl-alpha-D-glucosamine = a UDP-3-O-[(3R)-3-hydroxyacyl]-N-acetyl-alpha-D-glucosamine + holo-[ACP] [RHEA:67812]
Step 2 of 6: UDP-3-O-acyl-N-acetylglucosamine deacetylase (EC 3.5.1.108). Genes: lpxC (Nwat_0234, D8K8Z4)
  a UDP-3-O-[(3R)-3-hydroxyacyl]-N-acetyl-alpha-D-glucosamine + H2O = a UDP-3-O-[(3R)-3-hydroxyacyl]-alpha-D-glucosamine + acetate [RHEA:67816]
Step 4 of 6: UDP-2,3-diacylglucosamine diphosphatase (EC 3.6.1.54). Genes: lpxH (Nwat_2084, D8K7P0)
  UDP-2-N,3-O-bis[(3R)-3-hydroxytetradecanoyl]-alpha-D-glucosamine + H2O = 2-N,3-O-bis[(3R)-3-hydroxytetradecanoyl]-alpha-D-glucosaminyl 1-phosphate + UMP + 2 H(+) [RHEA:25213]
Step 6 of 6: tetraacyldisaccharide 4'-kinase (EC 2.7.1.130). Genes: lpxK (Nwat_0440, D8KA90)
  a lipid A disaccharide + ATP = a lipid IVA + ADP + H(+) [RHEA:67840]
